One subsystem of 16bestgem Undaria pinnatifida, a genome-scale metabolic model of Undaria pinnatifida: 5 reactions and 8 genes.

1. cycloeucalenol lyase (cyclopropane-decyclizing)
   31-norcycloartenol => 4α,14α-dimethyl-5α-cholesta-8,24-dien-3β-ol  (cytosol)
   Genes: UNPIN0042CG0230

2. sterol,NADPH:oxygen oxidoreductase (14-methyl cleaving)
   3 dioxygen + 3 a reduced [NADPH-hemoprotein reductase] + 4α,14α-dimethyl-5α-cholesta-8,24-dien-3β-ol => 4 H2O + 3 an oxidized [NADPH-hemoprotein reductase] + H+ + 4α-methyl-5α-cholesta-8,14,24-trien-3β-ol + formate  (cytosol)
   Genes: UNPIN0136CG0250

3. sterol,NADPH:oxygen oxidoreductase (14-methyl cleaving)
   4α-methyl-5α-cholesta-8,14,24-trien-3β-ol + NADPH + H+ => 4α-methyl-zymosterol + NADP+  (cytosol)
   Genes: UNPIN0125CG0290

4. RXN-11887
   5α-cholesta-7,24-dien-3β-ol + 2 a ferrocytochrome b5 + dioxygen + 2 H+ => 7-dehydrodesmosterol + 2 a ferricytochrome b5 + 2 H2O  (cytosol)
   Genes: (UNPIN0284CG0130) or (UNPIN0088CG0370)

5. RXN66-27
   7-dehydrodesmosterol + NADPH + H+ => desmosterol + NADP+  (cytosol)
   Genes: (UNPIN0485CG0120 and UNPIN0485CG0130) or (UNPIN0544CG0040)

Subsystem: cholesterol biosynthesis (algae, late side-chain reductase)